One subsystem of Path2Models BMID000000141470, a genome-scale metabolic model of Gibberella zeae (strain PH-1 / ATCC MYA-4620 / FGSC 9075 / NRRL 31084): 26 reactions and 22 genes.
The model assigns no subsystems; reactions are grouped by the KEGG pathway of their KEGG reaction, so a group may be only a fragment of its pathway. Arrows are two-way because the pipeline did not curate directions.

1. Butanoyl-CoA:oxygen 2-oxidoreductase, EC 1.3.3.6, 1.3.8.1, 1.3.8.7, 1.3.99.-, 1.3.99.2, 1.3.99.3
   H(+) + crotonoyl-CoA(4-) + FADH2 <=> H(+) + butanoyl-CoA + FAD  (intracellular)
   Genes: FG05140_1 or FG10950_1 or FG02287_1
   KEGG R01175

2. butanoyl-CoA:acetyl-CoA C-butanoyltransferase, EC 2.3.1.155, 2.3.1.16, 2.3.1.9
   CoA + 3-oxohexanoyl-CoA <=> acetyl-CoA(4-) + butanoyl-CoA  (intracellular)
   Genes: FG05087_1 or FG09321_1 or FG08287_1 or FG09503_1
   KEGG R01177

3. Hexanoyl-CoA:acetyl-CoA C-acyltransferase, EC 2.3.1.155, 2.3.1.16, 2.3.1.9
   CoA + 3-oxooctanoyl-CoA <=> acetyl-CoA(4-) + hexanoyl-CoA  (intracellular)
   Genes: FG08287_1 or FG09503_1
   KEGG R04747

4. Octanoyl-CoA:acetyl-CoA C-acyltransferase, EC 2.3.1.155, 2.3.1.16, 2.3.1.9
   CoA + 3-oxodecanoyl-CoA <=> acetyl-CoA(4-) + octanoyl-CoA(4-)  (intracellular)
   Genes: FG08287_1 or FG09503_1
   KEGG R03778

5. Decanoyl-CoA:acetyl-CoA C-acyltransferase, EC 2.3.1.155, 2.3.1.16, 2.3.1.9
   CoA + 3-oxolauroyl-CoA <=> acetyl-CoA(4-) + decanoyl-CoA  (intracellular)
   Genes: FG08287_1 or FG09503_1
   KEGG R04742

6. Lauroyl-CoA:acetyl-CoA C-acyltransferase, EC 2.3.1.155, 2.3.1.16, 2.3.1.9
   CoA + 3-oxotetradecanoyl-CoA <=> acetyl-CoA(4-) + lauroyl-CoA(4-)  (intracellular)
   Genes: FG08287_1 or FG09503_1
   KEGG R03858

7. myristoyl-CoA:acetylCoA C-myristoyltransferase, EC 2.3.1.155, 2.3.1.16, 2.3.1.9
   CoA + 3-oxopalmitoyl-CoA(4-) <=> acetyl-CoA(4-) + myristoyl-CoA(4-)  (intracellular)
   Genes: FG08287_1 or FG09503_1
   KEGG R03991

8. Acetyl-CoA:acetyl-CoA C-acetyltransferase, EC 2.3.1.16, 2.3.1.9
   CoA + acetoacetyl-CoA(4-) <=> 2 acetyl-CoA(4-)  (intracellular)
   Genes: FG05087_1 or FG09321_1
   KEGG R00238

9. Tetradecanoyl-CoA:(acceptor) 2,3-oxidoreductase, EC 1.3.3.6, 1.3.8.7, 1.3.8.8, 1.3.8.9, 1.3.99.-, 1.3.99.13, 1.3.99.3
   H(+) + myristoyl-CoA(4-) + FAD <=> H(+) + FADH2 + trans-tetradec-2-enoyl-CoA  (intracellular)
   Genes: FG05140_1 or FG10950_1 or FG02287_1 or FG08521_1
   KEGG R03990

10. Lauroyl-CoA:(acceptor) 2,3-oxidoreductase, EC 1.3.3.6, 1.3.8.7, 1.3.8.8, 1.3.99.-, 1.3.99.13, 1.3.99.3
   H(+) + lauroyl-CoA(4-) + FAD <=> H(+) + FADH2 + trans-dodec-2-enoyl-CoA(4-)  (intracellular)
   Genes: FG05140_1 or FG10950_1 or FG02287_1 or FG08521_1
   KEGG R03857

11. Decanoyl-CoA:(acceptor) 2,3-oxidoreductase, EC 1.3.3.6, 1.3.8.7, 1.3.8.8, 1.3.99.-, 1.3.99.13, 1.3.99.3
   H(+) + FADH2 + trans-dec-2-enoyl-CoA <=> H(+) + decanoyl-CoA + FAD  (intracellular)
   Genes: FG05140_1 or FG10950_1 or FG02287_1 or FG08521_1
   KEGG R04754

12. Octanoyl-CoA:oxygen 2-oxidoreductase, EC 1.3.3.6, 1.3.8.7, 1.3.8.8, 1.3.99.-, 1.3.99.13, 1.3.99.3
   H(+) + octanoyl-CoA(4-) + FAD <=> H(+) + FADH2 + trans-oct-2-enoyl-CoA  (intracellular)
   Genes: FG05140_1 or FG10950_1 or FG02287_1 or FG08521_1
   KEGG R03777

13. Hexanoyl-CoA:(acceptor) 2,3-oxidoreductase, EC 1.3.3.6, 1.3.8.1, 1.3.8.7, 1.3.8.8, 1.3.99.-, 1.3.99.13, 1.3.99.2, 1.3.99.3
   H(+) + FADH2 + trans-hex-2-enoyl-CoA <=> H(+) + hexanoyl-CoA + FAD  (intracellular)
   Genes: FG05140_1 or FG10950_1 or FG02287_1 or FG08521_1
   KEGG R04751

14. Glutaryl-CoA:(acceptor) 2,3-oxidoreductase (decarboxylating), EC 1.3.8.6, 1.3.99.7
   H(+) + CO(2) + crotonoyl-CoA(4-) + FADH2 <=> 2 H(+) + glutaryl-CoA(5-) + FAD  (intracellular)
   Genes: FG10804_1
   KEGG R02487

15. Fatty acid,reduced-flaboprotein:oxygen oxidoreductase (RH-hydroxylating or -epoxidizing), EC 1.14.14.1
   2-hydroxy fatty acid + H2O + an oxidized flavoprotein <=> a reduced flavoprotein + dioxygen + fatty acid anion  (intracellular)
   Genes: FG01972_1 or FG07596_1
   KEGG R04121

16. Aldehyde:NAD+ oxidoreductase, EC 1.2.1.3, 1.2.1.5
   H2O + aldehyde + NAD(+) <=> 2 H(+) + NADH(2-) + fatty acid anion  (intracellular)
   Genes: FG00979_1 or FG01759_1
   KEGG R00538, R00631

17. (S)-hydroxydecanoyl-CoA:NAD+ oxidoreductase, EC 1.1.1.211, 1.1.1.35
   H(+) + NADH(2-) + 3-oxodecanoyl-CoA <=> (S)-3-hydroxydecanoyl-CoA + NAD(+)  (intracellular)
   Genes: FG00090_1
   KEGG R04743

18. (S)-hydroxyoctanoyl-CoA:NAD+ oxidoreductase, EC 1.1.1.211, 1.1.1.35
   H(+) + NADH(2-) + 3-oxooctanoyl-CoA <=> (S)-3-hydroxyoctanoyl-CoA + NAD(+)  (intracellular)
   Genes: FG00090_1
   KEGG R04745

19. (S)-hydroxyhexanoyl-CoA:NAD+ oxidoreductase, EC 1.1.1.211, 1.1.1.35
   H(+) + NADH(2-) + 3-oxohexanoyl-CoA <=> (S)-3-hydroxyhexanoyl-CoA + NAD(+)  (intracellular)
   Genes: FG00090_1
   KEGG R04748

20. (S)-3-Hydroxybutanoyl-CoA:NAD+ oxidoreductase, EC 1.1.1.157, 1.1.1.211, 1.1.1.35
   H(+) + NADH(2-) + acetoacetyl-CoA(4-) <=> (S)-3-hydroxybutanoyl-CoA(4-) + NAD(+)  (intracellular)
   Genes: FG00090_1 or FG06813_1
   KEGG R01975

21. (S)-3-hydroxydodecanoyl-CoA:NAD+ oxidoreductase, EC 1.1.1.211, 1.1.1.35
   H(+) + NADH(2-) + 3-oxolauroyl-CoA <=> (S)-3-hydroxylauroyl-CoA + NAD(+)  (intracellular)
   Genes: FG00090_1
   KEGG R04741

22. primary_alcohol:NAD+ oxidoreductase, EC 1.1.1.1, 1.1.1.71
   H(+) + NADH(2-) + aldehyde <=> NAD(+) + a primary alcohol  (intracellular)
   Genes: FG02291_1 or FG10200_1 or FG10855_1 or FG11557_1
   KEGG R00623, R07326

23. (S)-3-Hydroxytetradecanoyl-CoA:NAD+ oxidoreductase, EC 1.1.1.211, 1.1.1.35
   H(+) + NADH(2-) + 3-oxotetradecanoyl-CoA <=> (S)-3-hydroxytetradecanoyl-CoA + NAD(+)  (intracellular)
   Genes: FG00090_1
   KEGG R04739

24. (S)-3-Hydroxyhexadecanoyl-CoA:NAD+ oxidoreductase, EC 1.1.1.211, 1.1.1.35
   H(+) + NADH(2-) + 3-oxopalmitoyl-CoA(4-) <=> NAD(+) + (S)-3-hydroxypalmitoyl-CoA  (intracellular)
   Genes: FG00090_1
   KEGG R04737

25. Palmitoyl-CoA:oxygen 2-oxidoreductase, EC 1.3.3.6, 1.3.8.7, 1.3.8.8, 1.3.8.9, 1.3.99.-, 1.3.99.13, 1.3.99.3
   H(+) + palmitoyl-CoA + FAD <=> H(+) + FADH2 + (E)-hexadec-2-enoyl-CoA  (intracellular)
   Genes: FG05140_1 or FG10950_1 or FG02287_1 or FG08521_1
   KEGG R01279

26. Palmitate:CoA ligase (AMP-forming), EC 6.2.1.12, 6.2.1.3
   diphosphate(3-) + AMP + palmitoyl-CoA <=> palmitate + CoA + ATP  (intracellular)
   Genes: FG01419_1 or FG08543_1 or FG04980_1
   KEGG R01280

Genes: FG00090_1, FG06813_1, FG05140_1, FG10950_1, FG02287_1, FG05087_1, FG09321_1, FG08287_1, FG09503_1, FG08521_1, FG02291_1, FG10200_1, FG10855_1, FG11557_1, FG10804_1, FG00979_1, FG01759_1, FG01972_1, FG07596_1, FG01419_1, FG08543_1, FG04980_1

Subsystem: Fatty acid degradation